Organism: Triticum aestivum
Source: MapMan bin assignment (PLAZA 5.0)

Genes assigned to this bin (3):
- LOC123128045 (acetylornithine deacetylase)
- LOC123137826 (acetylornithine deacetylase)
- LOC123145139 (acetylornithine deacetylase)

MapMan bin: Amino acid metabolism > biosynthesis > glutamate family > glutamate-derived amino acids > ornithine > N2-acetylornithine deacetylase
Identifier: 4.1.1.1.1.6
Parent bin: Amino acid metabolism > biosynthesis > glutamate family > glutamate-derived amino acids > ornithine
